Organism: Aegilops tauschii
Source: MapMan bin assignment (PLAZA 5.0)

2-keto acid transporter (4):
AET5Gv20716300, AET1Gv20927200, AET6Gv20219600, AET3Gv20570900

Small transporter (1):
AET3Gv20338900

MapMan bin: Solute transport > carrier-mediated transport > BART superfamily > BASS family
Identifier: 24.2.5.1
Parent bin: Solute transport > carrier-mediated transport > BART superfamily
Child terms with annotated genes: Solute transport > carrier-mediated transport > BART superfamily > BASS family > 2-keto acid transporter (BAT) (4); Solute transport > carrier-mediated transport > BART superfamily > BASS family > small solute transporter (BASS) (1)
